Organism: Palleronia salina. Proteins placed by automatic annotation (unreviewed entries).

Sub-pathway: L-threonine from L-aspartate
Step 1 of 5: aspartate kinase (EC 2.7.2.4). Genes: SAMN04488012_104164 (A0A1M6G1S6)
  L-aspartate + ATP = 4-phospho-L-aspartate + ADP [RHEA:23776]
Step 2 of 5: aspartate-semialdehyde dehydrogenase (EC 1.2.1.11). Genes: asd (SAMN04488012_102358, A0A1M6DEQ7)
  L-aspartate 4-semialdehyde + phosphate + NADP(+) = 4-phospho-L-aspartate + NADPH + H(+) [RHEA:24284]
Step 5 of 5: threonine synthase (EC 4.2.3.1). Genes: SAMN04488012_105161 (A0A1M6H090)
  O-phospho-L-homoserine + H2O = L-threonine + phosphate [RHEA:10840]

Not placed at a step:
Other members. Genes: SAMN04488012_11242 (A0A1M6KKQ4)

Pathway: L-threonine biosynthesis (amino-acid biosynthesis) in Palleronia salina.
